Organism: Trifolium pratense

Inferred computationally, by protein orthology, from the curated rice pathway; names of forms and residue numbers follow that pathway's proteins.

Steps:

(1) Spermidine synthase
Reaction: Putrescine + dc-AdoMet => MTAD + SPM
Takes place in: cytosol
Catalyst: spermidine synthase, spermidine synthase activity (EC 2.5.1.16)
Where:
  Putrescine = 1,4-butanediammonium
  dc-AdoMet = S-adenosylmethioninaminium
  MTAD = 5'-S-methyl-5'-thioadenosine
  SPM = spermidine(3+)
  spermidine synthase = any of Homologues of spermidine synthase (LOC_OS06G33710.1), Homologues of spermidine synthase (LOC_OS07G22600.1)
  Homologues of spermidine synthase (LOC_OS06G33710.1) = any of Tp57577_TGAC_v2_gene33335, LOC123909286
  Homologues of spermidine synthase (LOC_OS07G22600.1) = any of Tp57577_TGAC_v2_gene34959, Tp57577_TGAC_v2_gene9478
Follows, from another pathway: N-carbamoylputrescine amidase

Participating genes (4): LOC123909286, Tp57577_TGAC_v2_gene33335, Tp57577_TGAC_v2_gene34959, Tp57577_TGAC_v2_gene9478

These steps make up the pathway: Spermidine biosynthesis
Plant Reactome R-TPR-1119343; GO: spermidine biosynthetic process (GO:0008295)

Part of: Amine and polyamine biosynthesis